Organism: Sorghum bicolor
Source: MapMan bin assignment (PLAZA 5.0)

Genes assigned to this bin (2):
- LOC8069255 (cell division control protein 45 homolog)
- LOC8071447 (cell division control protein 45 homolog)

MapMan bin: Cell cycle organisation > DNA replication > initiation > auxiliary factor (CDC45)
Identifier: 13.2.2.1
Parent bin: Cell cycle organisation > DNA replication > initiation
